Organism: Proteus vulgaris. Proteins placed by automatic annotation (unreviewed entries).

Sub-pathway: protein N(6)-(lipoyl)lysine from octanoyl-[acyl-carrier-protein]
Step 1 of 2: lipoyl(octanoyl) transferase (EC 2.3.1.181). Genes: lipB (GTH24_04950, A0A6G6SHH2)
  octanoyl-[ACP] + L-lysyl-[protein] = N(6)-octanoyl-L-lysyl-[protein] + holo-[ACP] + H(+) [RHEA:17665]
Step 2 of 2: lipoyl synthase (EC 2.8.1.8). Genes: lipA (GTH24_04945, A0A094TGR2)
  [[Fe-S] cluster scaffold protein carrying a second [4Fe-4S](2+) cluster] + N(6)-octanoyl-L-lysyl-[protein] + 2 oxidized [2Fe-2S]-[ferredoxin] + 2 S-adenosyl-L-methionine + 4 H(+) = [[Fe-S] cluster scaffold protein] + N(6)-[(R)-dihydrolipoyl]-L-lysyl-[protein] + 4 Fe(3+) + 2 hydrogen sulfide + 2 5'-deoxyadenosine + 2 L-methionine + 2 reduced [2Fe-2S]-[ferredoxin] [RHEA:16585]

Pathway: protein lipoylation via endogenous pathway (protein modification) in Proteus vulgaris.
